Protein lipoylation via endogenous pathway in Caballeronia choica

Class: Protein modification. Proteins placed by automatic annotation (unreviewed entries).

Sub-pathway: protein N(6)-(lipoyl)lysine from octanoyl-[acyl-carrier-protein]
Step 1 of 2: lipoyl(octanoyl) transferase (EC 2.3.1.181). Genes: lipB (AWB68_03915, A0A158JL12)
  octanoyl-[ACP] + L-lysyl-[protein] = N(6)-octanoyl-L-lysyl-[protein] + holo-[ACP] + H(+) [RHEA:17665]
Step 2 of 2: lipoyl synthase (EC 2.8.1.8). Genes: lipA (AWB68_03914, A0A158JL02)
  [[Fe-S] cluster scaffold protein carrying a second [4Fe-4S](2+) cluster] + N(6)-octanoyl-L-lysyl-[protein] + 2 oxidized [2Fe-2S]-[ferredoxin] + 2 S-adenosyl-L-methionine + 4 H(+) = [[Fe-S] cluster scaffold protein] + N(6)-[(R)-dihydrolipoyl]-L-lysyl-[protein] + 4 Fe(3+) + 2 hydrogen sulfide + 2 5'-deoxyadenosine + 2 L-methionine + 2 reduced [2Fe-2S]-[ferredoxin] [RHEA:16585]
